Organism: Draconibacterium halophilum. Proteins placed by automatic annotation (unreviewed entries).

Sub-pathway: ADP-L-glycero-beta-D-manno-heptose from D-glycero-beta-D-manno-heptose 7-phosphate
Step 4 of 4: ADP-glyceromanno-heptose 6-epimerase (EC 5.1.3.20). Genes: rfaD (G0Q07_07295, A0A6C0RCB3)
  ADP-D-glycero-beta-D-manno-heptose = ADP-L-glycero-beta-D-manno-heptose [RHEA:17577]

Pathway: ADP-L-glycero-beta-D-manno-heptose biosynthesis (nucleotide-sugar biosynthesis) in Draconibacterium halophilum.
